Urate degradation in Candida dubliniensis CD36

Class: Purine metabolism. Proteins placed by automatic annotation (unreviewed entries).

Sub-pathway: (S)-allantoin from urate
Step 1 of 3: factor independent urate hydroxylase (EC 1.7.3.3). Genes: Cd36_15160 (B9WA75)
  urate + O2 + H2O = 5-hydroxyisourate + H2O2 [RHEA:21368]
